Organism: Massilia eurypsychrophila. Proteins placed by automatic annotation (unreviewed entries).

Member: thymidylate synthase (EC 2.1.1.45). Genes: thyA (CR105_10380, A0A2G8TFQ0)
  dUMP + (6R)-5,10-methylene-5,6,7,8-tetrahydrofolate = 7,8-dihydrofolate + dTMP [RHEA:12104]

Pathway: dTTP biosynthesis (pyrimidine metabolism) in Massilia eurypsychrophila.
